Organism: Synechococcus lacustris str. Tous. Proteins placed by automatic annotation (unreviewed entries).

Member: 2-succinyl-5-enolpyruvyl-6-hydroxy-3-cyclohexene-1-carboxylic-acid synthase (EC 2.2.1.9). Genes: menD (C7K08_08450, A0A2P7EDQ8)
  isochorismate + 2-oxoglutarate + H(+) = 5-enolpyruvoyl-6-hydroxy-2-succinyl-cyclohex-3-ene-1-carboxylate + CO2 [RHEA:25593]
Member: 1,4-dihydroxy-2-naphthoyl-CoA hydrolase (EC 3.1.2.28). Genes: C7K08_01225 (A0A2P7EHL4)
  1,4-dihydroxy-2-naphthoyl-CoA + H2O = 1,4-dihydroxy-2-naphthoate + CoA + H(+) [RHEA:26309]
Member: 1,4-dihydroxy-2-naphthoyl-CoA synthase (EC 4.1.3.36). Genes: menB (C7K08_08455, A0A2P7EDL4)
  2-succinylbenzoyl-CoA + H(+) = 1,4-dihydroxy-2-naphthoyl-CoA + H2O [RHEA:26562]
Member: demethylphylloquinol methyltransferase (EC 2.1.1.329). Genes: menG (C7K08_12405, A0A2P7EBH8)
  demethylphylloquinol + S-adenosyl-L-methionine = phylloquinol + S-adenosyl-L-homocysteine + H(+) [RHEA:40551]
Member: 2-carboxy-1,4-naphthoquinone phytyltransferase (EC 2.5.1.130). Genes: menA (C7K08_10820, A0A2P7ECD7)
  2-carboxy-1,4-naphthoquinone + phytyl diphosphate + H(+) = demethylphylloquinone + CO2 + diphosphate [RHEA:47740]

Pathway: phylloquinone biosynthesis (cofactor biosynthesis) in Synechococcus lacustris str. Tous.
